Organism: Chenopodium quinoa
Source: MapMan bin assignment (PLAZA 5.0)

Genes assigned to this bin (2):
- LOC110736228 (sulfite reductase [ferredoxin], chloroplastic-like)
- AUR62019311

MapMan bin: Nutrient uptake > sulfur assimilation > sulfate assimilation > Fd-dependent sulfite reductase (SIR)
Identifier: 25.2.1.4
Parent bin: Nutrient uptake > sulfur assimilation > sulfate assimilation
